Organism: Thermocrinis ruber. Proteins placed by automatic annotation (unreviewed entries).

Sub-pathway: iminoaspartate from L-aspartate (oxidase route)
Step 1 of 1: L-aspartate oxidase (EC 1.4.3.16). Genes: THERU_01665 (W0DBF1)
  L-aspartate + O2 = iminosuccinate + H2O2 [RHEA:25876]

Sub-pathway: nicotinate D-ribonucleotide from nicotinate
Step 1 of 1: nicotinate phosphoribosyltransferase (EC 6.3.4.21). Genes: THERU_03750 (W0DCC7)
  5-phospho-alpha-D-ribose 1-diphosphate + nicotinate + ATP + H2O = nicotinate beta-D-ribonucleotide + ADP + phosphate + diphosphate [RHEA:36163]

Sub-pathway: quinolinate from iminoaspartate
Step 1 of 1: quinolinate synthase (EC 2.5.1.72). Genes: nadA (THERU_05795, W0DD71)
  iminosuccinate + dihydroxyacetone phosphate = quinolinate + phosphate + 2 H2O + H(+) [RHEA:25888]

Sub-pathway: nicotinate D-ribonucleotide from quinolinate
Step 1 of 1: nicotinate-nucleotide diphosphorylase (carboxylating) (EC 2.4.2.19). Genes: THERU_00995 (W0DEY2)
  nicotinate beta-D-ribonucleotide + CO2 + diphosphate = quinolinate + 5-phospho-alpha-D-ribose 1-diphosphate + 2 H(+) [RHEA:12733]

Sub-pathway: deamido-NAD(+) from nicotinate D-ribonucleotide
Step 1 of 1: nicotinate-nucleotide adenylyltransferase (EC 2.7.7.18). Genes: nadD (THERU_07925, W0DHA5)
  nicotinate beta-D-ribonucleotide + ATP + H(+) = deamido-NAD(+) + diphosphate [RHEA:22860]

Sub-pathway: NAD(+) from deamido-NAD(+) (L-Gln route)
Step 1 of 1: NAD(+) synthase (glutamine-hydrolyzing) (EC 6.3.5.1). Genes: nadE (THERU_05415, W0DD27)
  deamido-NAD(+) + L-glutamine + ATP + H2O = L-glutamate + AMP + diphosphate + NAD(+) + H(+) [RHEA:24384]

Pathway: NAD(+) biosynthesis (cofactor biosynthesis) in Thermocrinis ruber.
